A KEGG organism pathway
Organism: Pseudomonas brenneri (Prokaryotes > Bacteria > other Gammaproteobacteria > Pseudomonas)
Genes are placed on KEGG's reference pathway by orthology. The organism may not use every step.

Genes
  fliE (QDY63_09040): (GenBank) flagellar hook-basal body complex protein FliE [K02408]
  fliF (QDY63_09045): (GenBank) flagellar basal-body MS-ring/collar protein FliF [K02409]
  fliG (QDY63_09050): (GenBank) flagellar motor switch protein FliG [K02410]
  fliH (QDY63_09055): (GenBank) flagellar assembly protein FliH [K02411]
  fliI (QDY63_09060): (GenBank) flagellar protein export ATPase FliI [K02412; EC 7.4.2.8]
  fliJ (QDY63_09065): (GenBank) flagellar export protein FliJ [K02413]
  QDY63_09090: flagellar hook-length control protein FliK [K02414]
  fliL (QDY63_09095): (GenBank) flagellar basal body-associated protein FliL [K02415]
  QDY63_28770: flagellar basal body-associated protein FliL [K02415]
  fliM (QDY63_09100): (GenBank) flagellar motor switch protein FliM [K02416]
  fliN (QDY63_09105): (GenBank) flagellar motor switch protein FliN [K02417]
  fliO (QDY63_09110): (GenBank) flagellar biosynthetic protein FliO [K02418]
  fliP (QDY63_09115): (GenBank) flagellar type III secretion system pore protein FliP [K02419]
  fliQ (QDY63_09120): (GenBank) flagellar biosynthesis protein FliQ [K02420]
  fliR (QDY63_09125): (GenBank) flagellar biosynthetic protein FliR [K02421]
  flhA (QDY63_09140): (GenBank) flagellar biosynthesis protein FlhA [K02400]
  flhB (QDY63_09130): (GenBank) flagellar biosynthesis protein FlhB [K02401]
  flgA (QDY63_21810): (GenBank) flagellar basal body P-ring formation chaperone FlgA [K02386]
  flgB (QDY63_00935): (GenBank) flagellar basal body rod protein FlgB [K02387]
  flgB (QDY63_21795): (GenBank) flagellar basal body rod protein FlgB [K02387]
  flgC (QDY63_21790): (GenBank) flagellar basal body rod protein FlgC [K02388]
  flgD (QDY63_21785): (GenBank) flagellar hook assembly protein FlgD [K02389]
  flgE (QDY63_21780): (GenBank) flagellar hook protein FlgE [K02390]
  QDY63_08960: flagellar basal body rod protein FlgF [K02391]
  flgG (QDY63_08965): (GenBank) flagellar basal-body rod protein FlgG [K02392]
  flgH (QDY63_08970): (GenBank) flagellar basal body L-ring protein FlgH [K02393]
  QDY63_08975: flagellar basal body P-ring protein FlgI [K02394]
  flgJ (QDY63_08980): (GenBank) flagellar assembly peptidoglycan hydrolase FlgJ [K02395]
  flgK (QDY63_08985): (GenBank) flagellar hook-associated protein FlgK [K02396]
  QDY63_08990: flagellar hook-associated protein 3 [K02397]
  QDY63_23490: OmpA family protein [K21218]
  QDY63_09000: flagellin [K02406]
  fliD (QDY63_09010): (GenBank) flagellar filament capping protein FliD [K02407]
  fliS (QDY63_09015): (GenBank) flagellar export chaperone FliS [K02422]
  fliT (QDY63_09020): (GenBank) flagellar protein FliT [K02423]
  motA (QDY63_03865): (GenBank) flagellar motor stator protein MotA [K02556]
  QDY63_09180: flagellar motor protein [K02556]
  motB (QDY63_03870): (GenBank) flagellar motor protein MotB [K02557]
  motD (QDY63_09185): (GenBank) flagellar motor protein MotD [K02557]
  flgM (QDY63_21815): (GenBank) flagellar biosynthesis anti-sigma factor FlgM [K02398]
  QDY63_21820: flagellar protein FlgN [K02399]
  tcyJ (QDY63_02520): (GenBank) cystine ABC transporter substrate-binding protein [K02424]
  QDY63_28470: transporter substrate-binding domain-containing protein [K02424]
  rpoD (QDY63_27100): (GenBank) RNA polymerase sigma factor RpoD [K03086]
  QDY63_09025: sigma-54 dependent transcriptional regulator [K10941]
  QDY63_24655: RNA polymerase factor sigma-54 [K03092]
  QDY63_09035: sigma-54 dependent transcriptional regulator [K10943]
  fliA (QDY63_09155): (GenBank) RNA polymerase sigma factor FliA [K02405]

This pathway is Flagellar assembly - Pseudomonas brenneri.
KEGG pathway pbre02040
Class: Cellular Processes > Cell motility
